Organism: Chara braunii
Source: MapMan bin assignment (PLAZA 5.0)

Genes assigned to this bin (1):
- CBR_g46852

MapMan bin: Protein biosynthesis > ribosome biogenesis > large ribosomal subunit (LSU) > LSU proteome > component RPL35
Identifier: 17.1.2.1.35
Parent bin: Protein biosynthesis > ribosome biogenesis > large ribosomal subunit (LSU) > LSU proteome
